Pathway: Porphyrin metabolism - Equus przewalskii (Przewalski's horse)
KEGG pathway epz00860
Organism: Equus przewalskii (Przewalski's horse) (Eukaryotes > Animals > Mammals > Perissodactyla)
The steps and any description are KEGG's general ones. This genome's genes are matched to them by orthology.
Class: Metabolism > Metabolism of cofactors and vitamins

Heme biosynthesis, animals and fungi, glycine => heme (module M00868, complete in this genome):
1. Glycine => 5-Aminolevulinate. Succinyl-CoA + Glycine <=> 5-Aminolevulinate + CoA + CO2 (R00830, EC 2.3.1.37). Catalysed by 5-aminolevulinate synthase: ALAS1 (103546488), ALAS2 (103541964).
2. 5-Aminolevulinate => Porphobilinogen. 2 5-Aminolevulinate <=> Porphobilinogen + 2 H2O (R00036, EC 4.2.1.24). Catalysed by porphobilinogen synthase: ALAD (103554125).
3. Porphobilinogen => Hydroxymethylbilane. 4 Porphobilinogen + H2O <=> Hydroxymethylbilane + 4 Ammonia (R00084, EC 2.5.1.61). Catalysed by hydroxymethylbilane synthase: HMBS (103546651).
4. Hydroxymethylbilane => Uroporphyrinogen III. Hydroxymethylbilane <=> Uroporphyrinogen III + H2O (R03165, EC 4.2.1.75). Catalysed by uroporphyrinogen-III synthase: UROS (103554708).
5. Uroporphyrinogen III => Coproporphyrinogen III. Uroporphyrinogen III <=> Coproporphyrinogen III + 4 CO2 (R03197, EC 4.1.1.37). Catalysed by uroporphyrinogen decarboxylase: UROD (103548310).
6. Coproporphyrinogen III => Protoporphyrinogen IX. Coproporphyrinogen III + Oxygen <=> Protoporphyrinogen IX + 2 CO2 + 2 H2O (R03220, EC 1.3.3.3). Catalysed by coproporphyrinogen III oxidase: CPOX (103561947).
7. Protoporphyrinogen IX => Protoporphyrin. Protoporphyrinogen IX + 3 Oxygen <=> Protoporphyrin + 3 Hydrogen peroxide (R03222, EC 1.3.3.4). Catalysed by protoporphyrinogen/coproporphyrinogen III oxidase: PPOX (103559987).
8. Protoporphyrin => Heme. Protoporphyrin + Fe2+ <=> Heme + 2 H+ (R00310, EC 4.98.1.1). Catalysed by protoporphyrin/coproporphyrin ferrochelatase: FECH (103551684).

Heme biosynthesis, bacteria, glutamyl-tRNA => coproporphyrin III => heme (module M00926, partly present):
1. L-Glutamyl-tRNA(Glu) => (S)-4-Amino-5-oxopentanoate. Reaction R04109. No gene is listed for this step.
2. (S)-4-Amino-5-oxopentanoate => 5-Aminolevulinate. Reaction R02272. No gene is listed for this step.
3. 5-Aminolevulinate => Porphobilinogen. Reaction R00036 (ALAD), as in step 2 of module M00868.
4. Porphobilinogen => Hydroxymethylbilane. Reaction R00084 (HMBS), as in step 3 of module M00868.
5. Hydroxymethylbilane => Uroporphyrinogen III. Reaction R03165 (UROS), as in step 4 of module M00868.
6. Uroporphyrinogen III => Coproporphyrinogen III. Reaction R03197 (UROD), as in step 5 of module M00868.
7. Coproporphyrinogen III => Coproporphyrin III. Coproporphyrinogen III + 3 Oxygen <=> Coproporphyrin III + 3 Hydrogen peroxide (R04178, EC 1.3.3.15). Catalysed by protoporphyrinogen/coproporphyrinogen III oxidase: PPOX.
8. Coproporphyrin III => Fe-coproporphyrin III. Fe-coproporphyrin III + 2 H+ <=> Coproporphyrin III + Fe2+ (R11329, EC 4.99.1.9). Catalysed by protoporphyrin/coproporphyrin ferrochelatase: FECH.
9. Fe-coproporphyrin III => Heme. Reaction R11522. No gene is listed for this step.

Further reactions:
* L-Glutamate => L-Glutamyl-tRNA(Glu). tRNA(Glu) + L-Glutamate + ATP <=> L-Glutamyl-tRNA(Glu) + Diphosphate + AMP (R05578, EC 6.1.1.17). Catalysed by glutamyl-tRNA synthetase: EARS2 (103562663); bifunctional glutamyl/prolyl-tRNA synthetase: EPRS1 (103566418).
* Cob(II)yrinate a,c diamide => Adenosyl cobyrinate a,c diamide. 2 ATP + 2 Cob(II)yrinate a,c diamide + [Reduced NADPH---hemoprotein reductase] <=> 2 Triphosphate + 2 Adenosyl cobyrinate a,c diamide + [Oxidized NADPH---hemoprotein reductase] (R12184, EC 2.5.1.17). Catalysed by cob(I)alamin adenosyltransferase: MMAB (103551416).
* Cob(I)yrinate a,c diamide => Adenosyl cobyrinate a,c diamide. Cob(I)yrinate a,c diamide + ATP <=> Adenosyl cobyrinate a,c diamide + Triphosphate (R05220, EC 2.5.1.17). Catalysed by cob(I)alamin adenosyltransferase: MMAB.
* Uroporphyrinogen I => Coproporphyrinogen I. Uroporphyrinogen I <=> Coproporphyrinogen I + 4 CO2 (R04972, EC 4.1.1.37). Catalysed by uroporphyrinogen decarboxylase: UROD.
* Heme <=> Biliverdin + Fe2+. Heme + 3 [Reduced NADPH---hemoprotein reductase] + 3 Oxygen <=> Biliverdin + CO + Fe2+ + 3 [Oxidized NADPH---hemoprotein reductase] + 3 H2O (R00311, EC 1.14.14.18). Catalysed by heme oxygenase 1: HMOX1 (103543240); heme oxygenase 2: HMOX2 (103553961).
* Fe2+ => Fe3+. Oxygen + 4 Fe2+ + 4 H+ <=> 4 Fe3+ + 2 H2O (R00078, EC 1.16.3.1). Catalysed by ceruloplasmin: CP (103555169), 103555170; hephaestin: HEPH (103557280), HEPHL1 (103554586); frataxin: FXN (103558797).
* Biliverdin => Bilirubin. Bilirubin + NAD+ <=> Biliverdin + NADH + H+ (R02391, EC 1.3.1.24). Catalysed by biliverdin reductase: BLVRA (103555616); biliverdin reductase / flavin reductase: BLVRB (103560493).
* Bilirubin => Bilirubin beta-diglucuronide. 2 UDP-glucuronate + Bilirubin <=> 2 UDP + Bilirubin beta-diglucuronide (R02389, EC 2.4.1.17). Catalysed by glucuronosyltransferase: 103565309, 103565311, 103557632, 103557635, 103557636, 103562723, 103562724, 103562727, UGT1A1 (103567365), 103567068, 103555982, 103543749.
* Bilirubin beta-diglucuronide => D-Urobilinogen. Bilirubin beta-diglucuronide + 2 H2O + 3 Reduced acceptor <=> D-Urobilinogen + 2 D-Glucuronate + 3 Acceptor (R04979, EC 3.2.1.31). Catalysed by beta-glucuronidase: GUSB (103558035).
* Biliverdin => Bilirubin. Bilirubin + NADP+ <=> Biliverdin + NADPH + H+ (R02393, EC 1.3.1.24). Catalysed by biliverdin reductase: BLVRA; biliverdin reductase / flavin reductase: BLVRB.
* Heme => Cytochrome c. Cytochrome c <=> Apocytochrome c + Heme (R02480, EC 4.4.1.17). Catalysed by cytochrome c heme-lyase: HCCS (103554122).
* Heme => Heme O. Heme + H2O + trans,trans-Farnesyl diphosphate <=> Heme O + Diphosphate (R07411, EC 2.5.1.141). Catalysed by heme o synthase: COX10 (103565820).
* Heme O => Heme A. Heme O + H2O + 2 Acceptor <=> Heme A + 2 Reduced acceptor (R07412, EC 1.17.99.9). Catalysed by heme a synthase: COX15 (103563168).
* Cob(I)alamin => Cobamide coenzyme. ATP + Cob(I)alamin <=> Triphosphate + Cobamide coenzyme (R01492, EC 2.5.1.17). Catalysed by cob(I)alamin adenosyltransferase: MMAB.
* Cobinamide => Adenosyl cobinamide. ATP + Cobinamide <=> Triphosphate + Adenosyl cobinamide (R07268, EC 2.5.1.17). Catalysed by cob(I)alamin adenosyltransferase: MMAB.

Modules complete in this genome:
* Heme biosynthesis, animals and fungi, glycine => heme (M00868)
